Predicted complex ADAMTS13-C2CD4B-FZD3-MACF1
Organism: Homo sapiens
Complex Portal accession: CPX-23303

Components:
C2CD4B (C2 calcium-dependent domain-containing protein 4B, UniProt A6NLJ0)
MACF1 (Microtubule-actin cross-linking factor 1, isoforms 6/7, UniProt O94854)
ADAMTS13 (A disintegrin and metalloproteinase with thrombospondin motifs 13, UniProt Q76LX8)
FZD3 (Frizzled-3, UniProt Q9NPG1)

hu.MAP: huMAP3_15341.1
Evidence: machine learning method evidence used in automatic assertion (ECO:0008004)